L-tyrosine biosynthesis in Chaetomium globosum CBS 148.51

Class: Amino-acid biosynthesis. Proteins placed by automatic annotation (unreviewed entries).

Sub-pathway: (4-hydroxyphenyl)pyruvate from prephenate (NADP(+) route)
Step 1 of 1: prephenate dehydrogenase (NADP(+)) (EC 1.3.1.13). Genes: CHGG_03056 (Q2H9P8)
  prephenate + NADP(+) = 3-(4-hydroxyphenyl)pyruvate + CO2 + NADPH [RHEA:21640]
